A KEGG organism pathway
Organism: Mycoplasma miroungigenitalium (Prokaryotes > Bacteria > Mycoplasmatota > Mycoplasma)
Genes are placed on KEGG's reference pathway by orthology. The organism may not use every step.

Reactions:
* Adenylyl-[sulfur-carrier protein] => Thiocarboxy-[sulfur-carrier protein]. [Enzyme]-S-sulfanylcysteine + Adenylyl-[sulfur-carrier protein] + Reduced acceptor <=> AMP + Thiocarboxy-[sulfur-carrier protein] + [Enzyme]-cysteine + Acceptor (R07461, EC 2.8.1.4). Catalysed by tRNA uracil 4-sulfurtransferase: thiI (HLA87_01105).
* Thiamin monophosphate => Thiamine. Thiamin monophosphate + H2O <=> Thiamine + Orthophosphate (R02135, EC 3.1.3.100). Catalysed by ribosome biogenesis GTPase / thiamine phosphate phosphatase: rsgA (HLA87_02605).
* Thiamin diphosphate => Thiamin monophosphate. Thiamin diphosphate + H2O <=> Thiamin monophosphate + Orthophosphate (R00615, EC 3.6.1.-). Catalysed by ribosome biogenesis GTPase / thiamine phosphate phosphatase: rsgA.
* Thiamin diphosphate => Thiamin triphosphate. Thiamin diphosphate + ADP <=> Thiamin triphosphate + AMP (R11319, EC 2.7.4.3). Catalysed by adenylate kinase: HLA87_00145.

Name of this pathway: Thiamine metabolism - Mycoplasma miroungigenitalium
KEGG pathway mmir00730
Class: Metabolism > Metabolism of cofactors and vitamins
